EMBL GEMs Legionella oakridgensis ATCC 33761 DSM 21215 ATCC 33761 DSM 21215 OR 10: Transport, Outer Membrane Porin
Organism: Legionella oakridgensis ATCC 33761 DSM 21215 ATCC 33761 DSM 21215 OR 10
53 reactions and 2 genes.
The model file names no subsystems; reactions are grouped by the subsystem or pathway that their identifiers have in BiGG, VMH, KEGG or MetaCyc, so a group may be only a fragment of its pathway.

reaction | equation | compartment | EC | gene rule | PMID
Acetate transport via diffusion (extracellular to periplasm) | Acetate [extracellular space] ⇌ Acetate [periplasm] | several | - | WP_025386380.1 or WP_042238939.1 | -
Aminoimidazole riboside transport via diffusion extracellular to periplasm | Aminoimidazole-riboside [extracellular space] ⇌ Aminoimidazole-riboside [periplasm] | several | - | - | -
D-alanyl-D-alanine (DalaDala) transport via diffusion (extracellular to periplasm) | D-Alanyl-D-alanine [extracellular space] ⇌ D-Alanyl-D-alanine [periplasm] | several | - | - | -
GlcNAc-anhMurNAc transport via diffusion (extracellular to periplasm) | N-Acetyl-D-glucosamine(anhydrous)N-Acetylmuramic acid [extracellular space] ⇌ N-Acetyl-D-glucosamine(anhydrous)N-Acetylmuramic acid [periplasm] | several | - | - | -
L-asparagine transport via diffusion (extracellular to periplasm) | L-Asparagine [extracellular space] ⇌ L-Asparagine [periplasm] | several | - | - | -
Arsenite transport via diffusion (extracellular to periplasm) | Arsenite [extracellular space] ⇌ Arsenite [periplasm] | several | - | - | -
Butyrate transport via diffusion (extracellular to periplasm) | Butyrate (n-C4:0) [extracellular space] ⇌ Butyrate (n-C4:0) [periplasm] | several | - | WP_025386380.1 or WP_042238939.1 | -
Calcium (Ca+2) transport via diffusion (extracellular to periplasm) | Calcium [extracellular space] ⇌ Calcium [periplasm] | several | 3.6.3.8 | WP_025386380.1 or WP_042238939.1 | -
Cadmium (Cd+2) transport via diffusion (extracellular to periplasm) | Cadmium [extracellular space] ⇌ Cadmium [periplasm] | several | - | WP_025386380.1 or WP_042238939.1 | -
Citrate transport via diffusion (extracellular to periplasm) | Citrate [extracellular space] ⇌ Citrate [periplasm] | several | - | - | -
Chloride (Cl-1) transport via diffusion (extracellular to periplasm) | Chloride [extracellular space] ⇌ Chloride [periplasm] | several | - | WP_025386380.1 or WP_042238939.1 | -
CO2 transport via diffusion (extracellular to periplasm) | CO2 [extracellular space] ⇌ CO2 [periplasm] | several | - | WP_025386380.1 or WP_042238939.1 | -
Cobalt (Co+2) transport via diffusion (extracellular to periplasm) | Co2+ [extracellular space] ⇌ Co2+ [periplasm] | several | - | WP_025386380.1 or WP_042238939.1 | -
Copper (Cu+2) transport via diffusion (extracellular to periplasm) | Cu2+ [extracellular space] ⇌ Cu2+ [periplasm] | several | - | WP_025386380.1 or WP_042238939.1 | -
Decanoate transport via diffusion (extracellular to periplasm) | Decanoate (n-C10:0) [extracellular space] ⇌ Decanoate (n-C10:0) [periplasm] | several | - | - | -
Ethanol transport via diffusion (extracellular to periplasm) | Ethanol [extracellular space] ⇌ Ethanol [periplasm] | several | - | WP_025386380.1 or WP_042238939.1 | -
Iron (II) transport via diffusion (extracellular to periplasm) | Fe2+ [extracellular space] ⇌ Fe2+ [periplasm] | several | - | WP_025386380.1 or WP_042238939.1 | -
Iron (III) transport via diffusion (extracellular to periplasm) | Fe3+ [extracellular space] ⇌ Fe3+ [periplasm] | several | - | WP_025386380.1 or WP_042238939.1 | -
Formate transport via diffusion (extracellular to periplasm) | Formate [extracellular space] ⇌ Formate [periplasm] | several | - | WP_025386380.1 or WP_042238939.1 | -
Glycero-3-phosphoethanolamine transport via diffusion (extracellular to periplasm) | Sn-Glycero-3-phosphoethanolamine [extracellular space] ⇌ Sn-Glycero-3-phosphoethanolamine [periplasm] | several | - | - | -
D-glucuronat transport via diffusion (extracellular to periplasm) | D-Glucuronate [extracellular space] ⇌ D-Glucuronate [periplasm] | several | - | WP_025386380.1 or WP_042238939.1 | -
L-glutamine transport via diffusion (extracellular to periplasm) | L-Glutamine [extracellular space] ⇌ L-Glutamine [periplasm] | several | - | - | -
Glycerol transport via diffusion (extracellular to periplasm) | Glycerol [extracellular space] ⇌ Glycerol [periplasm] | several | - | WP_025386380.1 or WP_042238939.1 | -
H2O transport via diffusion (extracellular to periplasm) | H2O [extracellular space] ⇌ H2O [periplasm] | several | - | WP_025386380.1 or WP_042238939.1 (can also be spontaneous) | -
H2s transport via diffusion (extracellular to periplasm) | Hydrogen sulfide [extracellular space] ⇌ Hydrogen sulfide [periplasm] | several | - | - | -
Hydrogen transport via diffusion (extracellular to periplasm) | H2 [extracellular space] ⇌ H2 [periplasm] | several | - | WP_025386380.1 or WP_042238939.1 | -
Proton transport via diffusion (extracellular to periplasm) | H+ [extracellular space] ⇌ H+ [periplasm] | several | - | WP_025386380.1 or WP_042238939.1 | -
Hexanoate transport via diffusion (extracellular to periplasm) | Hexanoate (n-C6:0) [extracellular space] ⇌ Hexanoate (n-C6:0) [periplasm] | several | - | - | -
Hypoxanthine transport via diffusion (extracellular to periplasm) | Hypoxanthine [extracellular space] ⇌ Hypoxanthine [periplasm] | several | - | WP_025386380.1 or WP_042238939.1 | -
L-isoleucine transport via diffusion (extracellular to periplasm) | L-Isoleucine [extracellular space] ⇌ L-Isoleucine [periplasm] | several | - | WP_025386380.1 or WP_042238939.1 | -
Potassium transport via diffusion (extracellular to periplasm) | Potassium [extracellular space] ⇌ Potassium [periplasm] | several | - | WP_025386380.1 or WP_042238939.1 | -
L-leucine transport via diffusion (extracellular to periplasm) | L-Leucine [extracellular space] ⇌ L-Leucine [periplasm] | several | - | WP_025386380.1 or WP_042238939.1 | -
L-lysine transport via diffusion (extracellular to periplasm) | L-Lysine [extracellular space] ⇌ L-Lysine [periplasm] | several | - | WP_025386380.1 or WP_042238939.1 | -
Methanol transport via diffusion (extracellular to periplasm) | Methanol [extracellular space] ⇌ Methanol [periplasm] | several | - | WP_025386380.1 or WP_042238939.1 | -
Magnesium (Mg+2) transport via diffusion (extracellular to periplasm) | Magnesium [extracellular space] ⇌ Magnesium [periplasm] | several | - | WP_025386380.1 or WP_042238939.1 | -
Manganese (Mn+2) transport via diffusion (extracellular to periplasm) | Mn2+ [extracellular space] ⇌ Mn2+ [periplasm] | several | - | WP_025386380.1 or WP_042238939.1 | -
Nicotinic acid transport via diffusion (extracellular to periplasm) | Nicotinate [extracellular space] ⇌ Nicotinate [periplasm] | several | - | - | -
Sodium transport via diffusion (extracellular to periplasm) | Sodium [extracellular space] ⇌ Sodium [periplasm] | several | - | WP_025386380.1 or WP_042238939.1 | -
Ammonia transport via diffusion (extracellular to periplasm) | Ammonium [extracellular space] ⇌ Ammonium [periplasm] | several | - | WP_025386380.1 or WP_042238939.1 (can also be spontaneous) | -
Nickel transport via diffusion (extracellular to periplasm) | Nickel [extracellular space] ⇌ Nickel [periplasm] | several | - | WP_025386380.1 or WP_042238939.1 | -
Nitrite transport via diffusion (extracellular to periplasm) | Nitrite [extracellular space] ⇌ Nitrite [periplasm] | several | - | WP_025386380.1 or WP_042238939.1 | -
Nitrate transport via diffusion (extracellular to periplasm) | Nitrate [extracellular space] ⇌ Nitrate [periplasm] | several | - | WP_025386380.1 or WP_042238939.1 | -
Octanoate transport via diffusion (extracellular to periplasm) | Octanoate (n-C8:0) [extracellular space] ⇌ Octanoate (n-C8:0) [periplasm] | several | - | - | -
Phosphate transport via diffusion (extracellular to periplasm) | Phosphate [extracellular space] ⇌ Phosphate [periplasm] | several | - | WP_025386380.1 or WP_042238939.1 | -
Propionate transport via diffusion | Propionate (n-C3:0) [extracellular space] ⇌ Propionate (n-C3:0) [periplasm] | several | - | WP_025386380.1 or WP_042238939.1 | -
L-Prolinylglycine transport via diffusion (extracellular to periplasm) | L-Prolinylglycine [extracellular space] ⇌ L-Prolinylglycine [periplasm] | several | - | - | -
Pyridoxamine transport via diffusion (extracellular) | Pyridoxamine [extracellular space] ⇌ Pyridoxamine [periplasm] | several | - | - | -
Pyruvate transport via diffusion (extracellular to periplasm) | Pyruvate [extracellular space] ⇌ Pyruvate [periplasm] | several | - | WP_025386380.1 or WP_042238939.1 | -
Sulfite transport via diffusion (extracellular to periplasm) | Sulfite [extracellular space] ⇌ Sulfite [periplasm] | several | - | WP_025386380.1 or WP_042238939.1 | -
Sulfate transport via diffusion (extracellular to periplasm) | Sulfate [extracellular space] ⇌ Sulfate [periplasm] | several | - | WP_025386380.1 or WP_042238939.1 | -
Thiosulfate transport via diffusion (extracellular to periplasm) | Thiosulfate [extracellular space] ⇌ Thiosulfate [periplasm] | several | - | WP_025386380.1 or WP_042238939.1 | -
L-valine transport via diffusion (extracellular to periplasm) | L-Valine [extracellular space] ⇌ L-Valine [periplasm] | several | - | WP_025386380.1 or WP_042238939.1 | -
Zinc (Zn+2) transport via diffusion (extracellular to periplasm) | Zinc [extracellular space] ⇌ Zinc [periplasm] | several | - | WP_025386380.1 or WP_042238939.1 | -

Genes: WP_025386380.1, WP_042238939.1